MapMan bin: Protein modification > phosphorylation > CMGC protein kinase superfamily > protein kinase (DYRK)
Species: Solanum tuberosum
Database: MapMan bin assignment (PLAZA 5.0)
Identifier: 18.4.3.3
Parent bin: Protein modification > phosphorylation > CMGC protein kinase superfamily

Genes assigned to this bin (7):
LOC102597700, LOC102600192, PGSC0003DMG400020660, PGSC0003DMG401026960, PGSC0003DMG401031037, PGSC0003DMG402026960, PGSC0003DMG402031037
